Plac9
Organism: Mus musculus (translated from human by orthology)
Evidence: text mining, prediction, high-throughput screens or automatic expansion of pathway diagrams; not curated as such by hand
Identifier: Q8K262
Protein name: Placenta-specific protein 9

Text-mined or predicted regulation:
1. Transcription factors without a cited paper, each regulates transcription of Plac9: Ctcf, Egr1, Tfap2c [PAZAR, DoRothEA confidence D]; Pax6 [ReMap, DoRothEA confidence D]